Organism: Mus musculus (translated from human by orthology)
Evidence: text mining, prediction, high-throughput screens or automatic expansion of pathway diagrams; not curated as such by hand

Text-mined or predicted regulation:
1. Transcription factors without a cited paper, each regulates transcription of [this gene product]: Ctcf [JASPAR, PAZAR, DoRothEA confidence C]; Ets1, Foxp1, Stat1 [PAZAR, DoRothEA confidence D]

Target: Nutm1
Identifier: Q8BHP2
Protein name: NUT family member 1